Organism: Tolypocladium capitatum. Proteins placed by automatic annotation (unreviewed entries).

Member: deoxyhypusine monooxygenase (EC 1.14.99.29). Genes: LIA1 (TCAP_01302, A0A2K3QML9)
  [eIF5A protein]-deoxyhypusine + AH2 + O2 = [eIF5A protein]-hypusine + A + H2O [RHEA:14101]

Pathway: eIF5A hypusination (protein modification) in Tolypocladium capitatum.
